Organism: Halopseudomonas nanhaiensis SCS 2-3, genome GCF_020025155.1 (Gammaproteobacteria); 2 of 15 orthologous groups of one pathway present.

- NuoL, Membrane H+-translocase/NADH:ubiquinone oxidoreductase subunit 5 (chain L)/Multisubunit Na+/H+ antiporter, MnhA subunit (COG1009; EC 7.1.1.2): KEM63_RS04410 (WP_223654988.1, 930 aa)
- NuoI, Formate hydrogenlyase subunit 6/NADH:ubiquinone oxidoreductase 23 kD subunit (chain I) (COG1143; EC 7.1.1.2): KEM63_RS16225 (WP_223653484.1, 83 aa)
Not found in this genome: NuoB (COG0377), NuoD (COG0649), NuoK (COG0713), NuoA (COG0838), NuoJ (COG0839), NuoC (COG0852), NuoH (COG1005), NuoN (COG1007), NuoM (COG1008), NuoG (COG1034), NuoF (COG1894), NuoE (COG1905), NDUFA12 (COG3761)

Pathway or system: NADH dehydrogenase.
